# Nitrotoluene degradation - Shewanella frigidimarina
KEGG pathway sfr00633
Organism: Shewanella frigidimarina (Prokaryotes > Bacteria > other Gammaproteobacteria > Shewanella)
The steps and any description are KEGG's general ones. This genome's genes are matched to them by orthology.
Class: Metabolism > Xenobiotics biodegradation and metabolism

## Reactions
- Trinitrotoluene => 4-Hydroxylamino-2,6-dinitrotoluene. Trinitrotoluene + 2 NADPH + 2 H+ <=> 4-Hydroxylamino-2,6-dinitrotoluene + 2 NADP+ + H2O (R08014, EC 1.-.-.-). Catalysed by N-ethylmaleimide reductase: Sfri_2099, Sfri_1089.
- Trinitrotoluene => 4-Hydroxylamino-2,6-dinitrotoluene. Trinitrotoluene + 2 NADH + 2 H+ <=> 4-Hydroxylamino-2,6-dinitrotoluene + 2 NAD+ + H2O (R08017, EC 1.-.-.-). Catalysed by N-ethylmaleimide reductase: Sfri_2099, Sfri_1089.
- Trinitrotoluene => 2-Hydroxylamino-4,6-dinitrotoluene. Trinitrotoluene + 2 NADH + 2 H+ <=> 2-Hydroxylamino-4,6-dinitrotoluene + 2 NAD+ + H2O (R08042, EC 1.-.-.-). Catalysed by N-ethylmaleimide reductase: Sfri_2099, Sfri_1089.

## Compounds on the reference map, across all species
4-Cresol; (S)-Methylmalonate semialdehyde; 2,4-Dinitrotoluene; 2,4-Diaminotoluene; Trinitrotoluene; 4-Hydroxylamino-2,6-dinitrotoluene; 2-Hydroxylamino-4,6-dinitrotoluene; 4-Amino-2,6-dinitrotoluene; 2-Amino-4,6-dinitrotoluene; 2,4-Diamino-6-nitrotoluene; 2,6-Diamino-4-nitrotoluene; 2-Amino-4-nitrotoluene; 2,4-Diamino-6-hydroxylaminotoluene; 2,4,6-Triaminotoluene; 2,4,6-Trihydroxytoluene; 2,4-Dihydroxylamino-6-nitrotoluene; 4-Amino-2-hydroxylamino-6-nitrotoluene; 4,4',6,6'-Tetranitro-2,2'-azoxytoluene; 2,4',6,6'-Tetranitro-2',4-azoxytoluene; 2,2',6,6'-Tetranitro-4,4'-azoxytoluene; 2-Amino-5-hydroxyl-4-hydroxylamino-6-nitrotoluene; 4-Acetamido-2-amino-6-nitrotoluene; 4-Methyl-5-nitrocatechol; 2-Hydroxy-5-methylquinone; 2,4,5-Trihydroxytoluene; cis,cis-2,4-Dihydroxy-5-methyl-6-oxo-2,4-hexadienoate; 4-Amino-2-nitrotoluene

## Related pathways
- Valine, leucine and isoleucine degradation; Toluene degradation
